# Folate biosynthesis - Litorimonas sp. RW-G-Af-16
KEGG pathway lij00790
Organism: Litorimonas sp. RW-G-Af-16 (Prokaryotes > Bacteria > Alphaproteobacteria > Litorimonas)
Projected from a reference pathway through KEGG orthologs, so not all of it need apply to this organism.
Only part of this genome's gene assignments is listed here.
Class: Metabolism > Metabolism of cofactors and vitamins

Reactions:
GTP => 2,5-Diamino-6-(5-phospho-D-ribosylamino)pyrimidin-4(3H)-one. GTP + 4 H2O <=> Formate + 2,5-Diamino-6-(5-phospho-D-ribosylamino)pyrimidin-4(3H)-one + 2 Orthophosphate (R00425, EC 3.5.4.25). Catalysed by 3,4-dihydroxy 2-butanone 4-phosphate synthase / GTP cyclohydrolase II: ribB (ACJ3XI_05180).
7-Carboxy-7-carbaguanine => 7-Cyano-7-carbaguanine. 2 ATP + Ammonia + 7-Carboxy-7-carbaguanine <=> 2 AMP + 2 Diphosphate + 7-Cyano-7-carbaguanine (R09978, EC 6.3.4.20). Catalysed by 7-cyano-7-deazaguanine synthase: queC (ACJ3XI_03525).

Modules complete in this genome:
PreQ1 biosynthesis, GTP => 7-Aminomethyl-7-deazaguanine (M00988)
